D-Amino acid metabolism - Mucilaginibacter sp. cycad4
KEGG pathway muy00470
Organism: Mucilaginibacter sp. cycad4 (Prokaryotes > Bacteria > Bacteroidota > Mucilaginibacter)
Derived from the reference map by orthology, which does not show that the pathway is active here.
Class: Metabolism > Metabolism of other amino acids

## Hydroxyproline degradation, trans-4-hydroxy-L-proline => 2-oxoglutarate (module M00948, partly present)
1) Hydroxyproline <=> cis-4-Hydroxy-D-proline (R03296, EC 5.1.1.8). Catalysed by 4-hydroxyproline epimerase: SNE26_15340.
2) cis-4-Hydroxy-D-proline => 1-Pyrroline-4-hydroxy-2-carboxylate. Reaction R11428. No gene is listed for this step.
3) 1-Pyrroline-4-hydroxy-2-carboxylate => 2,5-Dioxopentanoate. 1-Pyrroline-4-hydroxy-2-carboxylate + H2O <=> 2,5-Dioxopentanoate + Ammonia (R02280, EC 3.5.4.22). Catalysed by 1-pyrroline-4-hydroxy-2-carboxylate deaminase: SNE26_15345.
4) 2,5-Dioxopentanoate => 2-Oxoglutarate. 2,5-Dioxopentanoate + NADP+ + H2O <=> 2-Oxoglutarate + NADPH + H+ (R00264, EC 1.2.1.26). Catalysed by 2,5-dioxopentanoate dehydrogenase: SNE26_15310.

## Further reactions
  L-Alanine <=> D-Alanine (R00401, EC 5.1.1.1). Catalysed by Alr-MurF fusion protein: SNE26_03005.
  D-Alanine => D-Alanyl-D-alanine. ATP + 2 D-Alanine <=> ADP + Orthophosphate + D-Alanyl-D-alanine (R01150, EC 6.3.2.4). Catalysed by D-alanine-D-alanine ligase: SNE26_07390.
  D-Glutamine => D-Glutamate. D-Glutamine + H2O <=> D-Glutamate + Ammonia (R01579, EC 3.5.1.2). Catalysed by phosphoribosylformylglycinamidine synthase subunit PurQ / glutaminase: purQ (SNE26_27295).
  D-Glutamate => UDP-N-acetylmuramoyl-L-alanyl-D-glutamate. ATP + UDP-N-acetylmuramoyl-L-alanine + D-Glutamate <=> ADP + Orthophosphate + UDP-N-acetylmuramoyl-L-alanyl-D-glutamate (R02783, EC 6.3.2.9). Catalysed by UDP-N-acetylmuramoylalanine--D-glutamate ligase: murD (SNE26_18865).
  N-Acetyl-D-glutamate <=> N-Acetyl-L-glutamate (R13097, EC 5.1.1.25). Catalysed by L-Ala-D/L-Glu epimerase / N-acetyl-D-glutamate racemase: SNE26_13060, SNE26_23685.
  L-Glutamate <=> D-Glutamate (R00260, EC 5.1.1.3). Catalysed by glutamate racemase: murI (SNE26_00850).
  D-Phenylalanine => Phenylpyruvate. D-Phenylalanine + H2O + Quinone <=> Phenylpyruvate + Ammonia + Hydroquinone (R01374, EC 1.4.5.1). Catalysed by D-amino-acid dehydrogenase: SNE26_15335.
  LL-2,6-Diaminoheptanedioate <=> meso-2,6-Diaminoheptanedioate (R02735, EC 5.1.1.7). Catalysed by diaminopimelate epimerase: dapF (SNE26_22460).
  meso-2,6-Diaminoheptanedioate => L-Lysine. meso-2,6-Diaminoheptanedioate <=> L-Lysine + CO2 (R00451, EC 4.1.1.20). Catalysed by diaminopimelate decarboxylase: lysA (SNE26_02340), SNE26_15245.

## Other genes on the map
  SNE26_05715
